L-proline degradation into L-glutamate in Streptomyces parvus

Class: Amino-acid degradation. Proteins placed by automatic annotation (unreviewed entries).

Sub-pathway: L-glutamate from L-proline
Step 1 of 2: proline dehydrogenase (EC 1.5.5.2). Genes: FY004_20495 (A0A5D4J640)
  L-proline + a quinone = (S)-1-pyrroline-5-carboxylate + a quinol + H(+) [RHEA:23784]
Step 2 of 2: L-glutamate gamma-semialdehyde dehydrogenase (EC 1.2.1.88). Genes: pruA (FY004_20490, A0A5D4J537)
  L-glutamate 5-semialdehyde + NAD(+) + H2O = L-glutamate + NADH + 2 H(+) [RHEA:30235]
